Putrescine degradation in Glaucidium brasilianum

Class: Amine and polyamine degradation. Proteins placed by automatic annotation (unreviewed entries).

Sub-pathway: N-acetylputrescine from putrescine
Step 1 of 1: diamine N-acetyltransferase (EC 2.3.1.57). Genes: Sat1 (GLABRA_R03608, A0A7L0RIC4)
  an alkane-alpha,omega-diamine + acetyl-CoA = an N-acetylalkane-alpha,omega-diamine + CoA + H(+) [RHEA:11116]
  spermidine + acetyl-CoA = N(1)-acetylspermidine + CoA + H(+) [RHEA:28150]
  spermine + acetyl-CoA = N(1)-acetylspermine + CoA + H(+) [RHEA:33099]
